Target: A6J4R8
Organism: Rattus norvegicus (translated from human by orthology)
Identifier: A6J4R8

Regulation collected from pathway and interaction resources:
- A0A0G2JSI8 regulates transcription of A6J4R8 [HTRIdb; PMID 20610535]
- A6HC66 regulates transcription of A6J4R8 [HTRIdb; PMID 19828020]
- Foxp3 regulates transcription of A6J4R8 [HTRIdb; PMID 20554955]
- Binding partners, no direction known: Adam15 [DOMINO, HINT, HPRD, HuRI, IntAct, Lit-BM-17, SPIKE; PMID 16374509, 25825872]; Dnm1 [HINT, IntAct; PMID 18353773, 33961781]; Dnm2 [HINT, IntAct; PMID 18353773, 33961781]; Faslg [HINT, InnateDB, IntAct, Lit-BM-17, SPIKE; PMID 19807924, 33961781, 24291222, 26186194]; Naf1 [HINT, HuRI, IntAct; PMID 26496610, 32296183]; Ywhag [HINT, IntAct; PMID 33961781, 32814053]